Organism: Enterovirga rhinocerotis. Proteins placed by automatic annotation (unreviewed entries).

Sub-pathway: XMP from IMP
Step 1 of 1: IMP dehydrogenase (EC 1.1.1.205). Genes: guaB (EV668_1211, A0A4R7C7I9)
  IMP + NAD(+) + H2O = XMP + NADH + H(+) [RHEA:11708]

Pathway: XMP biosynthesis via de novo pathway (purine metabolism) in Enterovirga rhinocerotis.
